Pathway: Autophagy - other - Solanum lycopersicum (tomato)
KEGG pathway sly04136
Organism: Solanum lycopersicum (tomato) (Eukaryotes > Plants > Eudicots > Nightshade family)
The steps and any description are KEGG's general ones. This genome's genes are matched to them by orthology.
Class: Cellular Processes > Transport and catabolism

Autophagy is a degradative pathway for the removal of cytoplasmic materials in eukaryotic cells, and is characterized by the formation of a double-membrane structure called the autophagosome, either in a housekeeping capacity or during stress and senescence. The process of autophagy could be divided into several stages: induction, vesicle nucleation, elongation and closure, and fusion and digestion. Most essential autophagic machineries are conserved throughout eukaryotes (see map04140 for animals and map04138 for fungi). This map is for other eukaryotes including plants and protists, where autophagy related genes (ATGs) play similar roles in the life cycle. However, autophagy has been relatively less studied in lower eukaryotes.

Interactions and regulation (reference wiring, genes placed by orthology)
101246173 [RAPTOR]/101266988 [RAPTOR] binds 101259295 [MTOR].
101259295 [MTOR] binds 101258340 [MLST8].
The complex of 101246173 [RAPTOR]/101266988 [RAPTOR] + 101259295 [MTOR] + 101258340 [MLST8] inhibits the complex of 101247744 [ULK2] + 101244264 [ATG13]/101259849 [ATG13] + 101251393 [ATG11] + 101253244 [ATG101]/101263274 [ATG101] by phosphorylation.
The complex of 101246173 [RAPTOR]/101266988 [RAPTOR] + 101259295 [MTOR] + 101258340 [MLST8] activates 101267441 [IGBP1].
101267441 [IGBP1] activates PP2Ac1 group (PP2Ac1, PP2Ac2, 101257003 [PPP2C], 101245881 [PPP2C], 101252803 [PPP2C]).
PP2Ac1 group inhibits the complex of 101247744 [ULK2] + 101244264 [ATG13]/101259849 [ATG13] + 101251393 [ATG11] + 101253244 [ATG101]/101263274 [ATG101] by dephosphorylation.
101247744 [ULK2] activates 101244264 [ATG13]/101259849 [ATG13].
101244264 [ATG13]/101259849 [ATG13] binds 101253244 [ATG101]/101263274 [ATG101] and 101251393 [ATG11].
101251393 [ATG11] binds 101253244 [ATG101]/101263274 [ATG101].
101250591 [PIK3C3] activates 1-Phosphatidyl-D-myo-inositol by phosphorylation.
101262344 [ATG10L] activates 101259616 [ATG12].
101261376 [ATG5] binds 101259616 [ATG12].
101253273 [ATG16L1] binds the complex of 101259616 [ATG12] + 101261376 [ATG5].
The complex of 101253273 [ATG16L1] + 101259616 [ATG12] + 101261376 [ATG5] indirectly activates ATG8a group (ATG8a, 101251945 [GABARAP], 101253062 [GABARAP], 101246095 [GABARAP], 100736469 [GABARAP], 100736470 [GABARAP], 101265259 [GABARAP]).
The complex of 101253273 [ATG16L1] + 101259616 [ATG12] + 101261376 [ATG5] activates 101249556 [ATG3].
101249556 [ATG3] activates ATG8a group.
101249673 [ATG4] activates ATG8a group.
101249673 [ATG4] inhibits the complex of ATG8a group + Phosphatidylethanolamine.
101246793 [ATG7] activates 101259616 [ATG12] and ATG8a group.

Genes
101246173: regulatory-associated protein of TOR 1 [K07204]
101266988: regulatory-associated protein of TOR 2 [K07204]
101259295: serine/threonine-protein kinase TOR isoform X2 [K07203; EC 2.7.11.1]
101258340: protein LST8 homolog [K08266]
101247744: serine/threonine-protein kinase ATG1c isoform X1 [K08269; EC 2.7.11.1]
101244264: autophagy-related protein 13 [K08331]
101259849: autophagy-related protein 13a-like [K08331]
101253244: autophagy-related protein 101 isoform X1 [K19730]
101263274: autophagy-related protein 101 [K19730]
101251393: autophagy-related protein 11 isoform X1 [K08330]
101267441: PP2A regulatory subunit TAP46 [K17606]
101257003: serine/threonine-protein phosphatase PP2A catalytic subunit [K04382; EC 3.1.3.16]
101245881: serine/threonine-protein phosphatase PP2A-5 catalytic subunit [K04382; EC 3.1.3.16]
101252803: serine/threonine-protein phosphatase PP2A catalytic subunit [K04382; EC 3.1.3.16]
PP2Ac1 (544183): protein phosphatase 2A catalytic subunit [K04382; EC 3.1.3.16]
PP2Ac2 (544262): protein phosphatase 2A catalytic subunit [K04382; EC 3.1.3.16]
101254295: autophagy-related protein 9 [K17907]
101260283: autophagy-related protein 2 isoform X1 [K17906]
101255009: autophagy-related protein 18b isoform X2 [K17908]
atg6 (778283): beclin 1 protein [K08334]
101250591: phosphatidylinositol 3-kinase, root isoform [K00914; EC 2.7.1.137]
101248472: serine/threonine-protein kinase VPS15 isoform X1 [K08333; EC 2.7.11.1]
101259616: ubiquitin-like protein ATG12 [K08336]
101261376: autophagy protein 5 [K08339]
101253273: autophagy-related protein 16 [K17890]
101246793: ubiquitin-like modifier-activating enzyme atg7 [K08337]
101262344: ubiquitin-like-conjugating enzyme ATG10 [K17888]
101249556: autophagy-related protein 3 [K08343]
101251945: autophagy-related protein 8C [K08341]
101253062: autophagy-related protein 8C isoform X1 [K08341]
101246095: autophagy-related protein 8C [K08341]
ATG8a (100736468): autophagy-related protein 8a [K08341]
100736469: autophagy 8f [K08341]
100736470: autophagy 8h [K08341]
101265259: autophagy-related protein 8f isoform X1 [K08341]
101249673: cysteine protease ATG4 isoform X2 [K08342; EC 3.4.22.-]
